Organism: Rivibacter subsaxonicus. Proteins placed by automatic annotation (unreviewed entries).

Sub-pathway: 3-deoxy-D-manno-octulosonate from D-ribulose 5-phosphate
Step 2 of 3: 3-deoxy-8-phosphooctulonate synthase (EC 2.5.1.55). Genes: kdsA (EV670_2100, A0A4Q7VNE7)
  D-arabinose 5-phosphate + phosphoenolpyruvate + H2O = 3-deoxy-alpha-D-manno-2-octulosonate-8-phosphate + phosphate [RHEA:14053]

Pathway: 3-deoxy-D-manno-octulosonate biosynthesis (carbohydrate biosynthesis) in Rivibacter subsaxonicus.
